(R)-noradrenaline biosynthesis in Mionectes macconnelli

Class: Catecholamine biosynthesis. Proteins placed by automatic annotation (unreviewed entries).

Sub-pathway: (R)-noradrenaline from dopamine
Step 1 of 1: dopamine beta-monooxygenase (EC 1.14.17.1). Genes: Dbh (MIOMAC_R01516, A0A7K5JJX6)
  dopamine + 2 L-ascorbate + O2 = (R)-noradrenaline + 2 monodehydro-L-ascorbate radical + H2O [RHEA:19117]
